A KEGG organism pathway
Organism: Bordetella pertussis 137 (Prokaryotes > Bacteria > Betaproteobacteria > Bordetella)
Projected from a reference pathway through KEGG orthologs, so not all of it need apply to this organism.

## Reaction sequence 1
Step 1: L-Tyrosine <=> 3-(4-Hydroxyphenyl)pyruvate. L-Tyrosine + 2-Oxoglutarate <=> 3-(4-Hydroxyphenyl)pyruvate + L-Glutamate (R00734, EC 2.6.1.1, 2.6.1.57, 2.6.1.9). Catalysed by aspartate aminotransferase: aspC (Q425_11150); histidinol-phosphate aminotransferase: hisC (Q425_1250), his1 (Q425_28550); aromatic-amino-acid transaminase: tyrB (Q425_19730), tyrB (Q425_25200).
Step 2: 3-(4-Hydroxyphenyl)pyruvate => Homogentisate. 3-(4-Hydroxyphenyl)pyruvate + Oxygen <=> Homogentisate + CO2 (R02521, EC 1.13.11.27). Catalysed by 4-hydroxyphenylpyruvate dioxygenase: bllY (Q425_30200).
Step 3: Homogentisate => 4-Maleylacetoacetate. Homogentisate + Oxygen <=> 4-Maleylacetoacetate (R02519, EC 1.13.11.5). Catalysed by homogentisate 1,2-dioxygenase: hmgA (Q425_31120).
Step 4: 4-Maleylacetoacetate <=> 4-Fumarylacetoacetate (R03181, EC 5.2.1.2). Catalysed by maleylacetoacetate isomerase: Q425_27080.
Step 5: 4-Fumarylacetoacetate => Acetoacetate + Fumarate. Acetoacetate + Fumarate <=> 4-Fumarylacetoacetate + H2O (R01364, EC 3.7.1.2). Catalysed by fumarylacetoacetase: fahA (Q425_31130).

## Further reactions
  3-Fumarylpyruvate => Pyruvate + Fumarate. 3-Fumarylpyruvate + H2O <=> Fumarate + Pyruvate (R01085, EC 3.7.1.20). Catalysed by fumarylpyruvate hydrolase: Q425_20880.
  Succinate semialdehyde => Succinate. Succinate semialdehyde + NAD+ + H2O <=> Succinate + NADH + H+ (R00713, EC 1.2.1.16). Catalysed by succinate-semialdehyde dehydrogenase / glutarate-semialdehyde dehydrogenase: gabD (Q425_15320), gabD (Q425_33430), Q425_38240, gabD (Q425_8540).
  Succinate semialdehyde => Succinate. Succinate semialdehyde + NADP+ + H2O <=> Succinate + NADPH + H+ (R00714, EC 1.2.1.16, 1.2.1.79). Catalysed by succinate-semialdehyde dehydrogenase / glutarate-semialdehyde dehydrogenase: gabD, Q425_38240.
  3,4-Dihydroxyphenylethyleneglycol <=> 3,4-Dihydroxymandelaldehyde. 3,4-Dihydroxyphenylethyleneglycol + NAD+ <=> 3,4-Dihydroxymandelaldehyde + NADH + H+ (R04880, EC 1.1.1.1). Catalysed by S-(hydroxymethyl)glutathione dehydrogenase / alcohol dehydrogenase: adhI (Q425_1420).

The pathway described above: Tyrosine metabolism - Bordetella pertussis 137
KEGG pathway bpeu00350
Class: Metabolism > Amino acid metabolism

## Modules complete in this genome
  Tyrosine degradation, tyrosine => homogentisate (M00044)
